Drug metabolism - cytochrome P450 - Geotrypetes seraphini (Gaboon caecilian)
KEGG pathway gsh00982
Organism: Geotrypetes seraphini (Gaboon caecilian) (Eukaryotes > Animals > Amphibians > Gymnophiona)
Derived from the reference map by orthology, which does not show that the pathway is active here.
Class: Metabolism > Xenobiotics biodegradation and metabolism

Reactions:
  Morphine (BAN) => Morphine-3-glucuronide. Morphine + UDP-glucuronate <=> Morphine-3-glucuronide + UDP (R08262, EC 2.4.1.17). Catalysed by glucuronosyltransferase: 117369117.
  Morphine (BAN) => Morphine-6-glucuronide. Morphine + UDP-glucuronate <=> Morphine-6-glucuronide + UDP (R08263, EC 2.4.1.17). Catalysed by glucuronosyltransferase: 117369117.
  Codeine (USP) => Codeine-6-glucuronide. UDP-glucuronate + Codeine <=> UDP + Codeine-6-glucuronide (R08261, EC 2.4.1.17). Catalysed by glucuronosyltransferase: 117369117.
  Tamoxifen (INN) => Tamoxifen N-oxide. Tamoxifen + Oxygen + NADPH + H+ <=> Tamoxifen N-oxide + NADP+ + H2O (R08266, EC 1.14.13.8). Catalysed by dimethylaniline monooxygenase (N-oxide forming) / hypotaurine monooxygenase: 117367888, 117367999, 117368047, 117368048, 117368080, 117368232, 117368357.
  Aldophosphamide => 4-Glutathionyl cyclophosphamide. Aldophosphamide + Glutathione <=> 4-Glutathionyl cyclophosphamide + H2O (R08280, EC 2.5.1.18). Catalysed by glutathione S-transferase: 117345790, 117347504, MGST2 (117352686), 117357414, 117358046, GSTO1 (117359622), 117359623, MGST1 (117363293), GSTT2B (117364422), 117364495, MGST3 (117368092); glutathione S-transferase kappa 1: GSTK1 (117350840); glutathione S-transferase P: 117348114, GSTP1 (117348351), 117348632, 117348633, 117348634, 117348635, 117348695.
  Aldophosphamide => Alcophosphamide. Aldophosphamide + NADH + H+ <=> Alcophosphamide + NAD+ (R08281, EC 1.1.1.1). Catalysed by S-(hydroxymethyl)glutathione dehydrogenase / alcohol dehydrogenase: 117366153; alcohol dehydrogenase 1/7: 117356689, 117366111, 117366123, 117366131, 117366141; alcohol dehydrogenase 4: 117366148.
  Aldophosphamide => Carboxyphosphamide. Aldophosphamide + NAD+ + H2O <=> Carboxyphosphamide + NADH + H+ (R08282, EC 1.2.1.5). Catalysed by aldehyde dehydrogenase (NAD(P)+): ALDH3B1 (117348590).
  Aldophosphamide => Carboxyphosphamide. Aldophosphamide + NADP+ + H2O <=> Carboxyphosphamide + NADPH + H+ (R08283, EC 1.2.1.5). Catalysed by aldehyde dehydrogenase (NAD(P)+): ALDH3B1.
  2-Phenyl-1,3-propanediol monocarbamate => 3-Carbamoyl-2-phenylpropionaldehyde. 2-Phenyl-1,3-propanediol monocarbamate + NAD+ <=> 3-Carbamoyl-2-phenylpropionaldehyde + NADH + H+ (R08306, EC 1.1.1.1). Catalysed by S-(hydroxymethyl)glutathione dehydrogenase / alcohol dehydrogenase: 117366153; alcohol dehydrogenase 1/7: 117356689, 117366111, 117366123, 117366131, 117366141; alcohol dehydrogenase 4: 117366148.
  3-Carbamoyl-2-phenylpropionaldehyde => 3-Carbamoyl-2-phenylpropionic acid. 3-Carbamoyl-2-phenylpropionaldehyde + NAD+ + H2O <=> 3-Carbamoyl-2-phenylpropionic acid + NADH + H+ (R08307, EC 1.2.1.5). Catalysed by aldehyde dehydrogenase (NAD(P)+): ALDH3B1.
  4-Hydroxy-5-phenyltetrahydro-1,3-oxazin-2-one => 5-Phenyl-1,3-oxazinane-2,4-dione. 4-Hydroxy-5-phenyltetrahydro-1,3-oxazin-2-one + NAD+ <=> 5-Phenyl-1,3-oxazinane-2,4-dione + NADH + H+ (R08310, EC 1.1.1.1). Catalysed by S-(hydroxymethyl)glutathione dehydrogenase / alcohol dehydrogenase: 117366153; alcohol dehydrogenase 1/7: 117356689, 117366111, 117366123, 117366131, 117366141; alcohol dehydrogenase 4: 117366148.
  Carbamazepine (JP19/USP/INN) => Carbamazepine-10,11-epoxide. Carbamazepine + NADPH + H+ + Oxygen <=> Carbamazepine-10,11-epoxide + NADP+ + H2O (R08312, EC 1.14.14.1). Catalysed by cytochrome P450 family 2 subfamily C8: 117365670.
  Didemethylcitalopram => Citalopram aldehyde. Didemethylcitalopram + H2O + Oxygen <=> Citalopram aldehyde + Ammonia + Hydrogen peroxide (R08348, EC 1.4.3.4). Catalysed by monoamine oxidase: 117362746, 117363071.
  Citalopram aldehyde => Citalopram propionic acid. Citalopram aldehyde + H2O + Oxygen <=> Citalopram propionic acid + Hydrogen peroxide (R08349, EC 1.2.3.1). Catalysed by aldehyde oxidase: 117360764, 117361317.
  Demethylcitalopram => Citalopram aldehyde. Demethylcitalopram + Oxygen + H2O <=> Citalopram aldehyde + Methylamine + Hydrogen peroxide (R08347, EC 1.4.3.4). Catalysed by monoamine oxidase: 117362746, 117363071.
  Citalopram (USP/INN) => Citalopram aldehyde. Citalopram + Oxygen + H2O <=> Citalopram aldehyde + Dimethylamine + Hydrogen peroxide (R08346, EC 1.4.3.4). Catalysed by monoamine oxidase: 117362746, 117363071.
